Carbon fixation in photosynthetic organisms in Glycine max
Subsystem of Path2Models BMID000000141055, a genome-scale metabolic model of Glycine max. It holds 23 reactions and 110 genes.
The model assigns no subsystems; reactions are grouped by the KEGG pathway of their KEGG reaction, so a group may be only a fragment of its pathway. Arrows are two-way because the pipeline did not curate directions.

1. D-fructose-1,6-bisphosphate D-glyceraldehyde-3-phosphate-lyase (glycerone-phosphate-forming), EC 4.1.2.13
   D-fructofuranose 1,6-bisphosphate(4-) <=> D-glyceraldehyde 3-phosphate + glycerone phosphate  (intracellular)
   Genes: LOC100527532 or LOC100775844 or LOC100776915 or LOC100778363 or LOC100783089 or LOC100786504 or LOC100792394 or LOC100795446 or LOC100798677 or LOC100802732 or LOC100815070 or LOC100818383 or LOC100818915 or FBA

2. D-glyceraldehyde-3-phosphate:NAD+ oxidoreductase (phosphorylating), EC 1.2.1.12, 1.2.1.13, 1.2.1.59
   H(+) + NADH(2-) + 3-phosphonato-D-glyceroyl phosphate(4-) <=> D-glyceraldehyde 3-phosphate + NAD(+) + phosphate  (intracellular)
   Genes: 100038325 or LOC100782924 or LOC100789951 or LOC100804853 or LOC100807342 or LOC100810217 or LOC100806482 or LOC100815649 or LOC732571 or LOC732655

3. D-glyceraldehyde-3-phosphate aldose-ketose-isomerase, EC 5.3.1.1
   glycerone phosphate <=> D-glyceraldehyde 3-phosphate  (intracellular)
   Genes: LOC100796274 or LOC100799358 or LOC100812398

4. Sedoheptulose-7-phosphate:D-glyceraldehyde-3-phosphate glycolaldehyde transferase, EC 2.2.1.1
   sedoheptulose 7-phosphate(2-) + D-glyceraldehyde 3-phosphate <=> D-xylulose 5-phosphate(2-) + D-ribose 5-phosphate  (intracellular)
   Genes: LOC100781676 or LOC100805786 or LOC100818028

5. D-ribose-5-phosphate aldose-ketose-isomerase, EC 5.3.1.20, 5.3.1.6
   D-ribulose 5-phosphate(2-) <=> D-ribose 5-phosphate  (intracellular)
   Genes: LOC100781866 or LOC100783936 or LOC100790894 or LOC100792666

6. D-Ribulose-5-phosphate 3-epimerase, EC 5.1.3.1
   D-xylulose 5-phosphate(2-) <=> D-ribulose 5-phosphate(2-)  (intracellular)
   Genes: LOC100500085 or LOC100527490 or LOC100786514

7. ATP:D-ribulose-5-phosphate 1-phosphotransferase, EC 2.7.1.19
   H(+) + D-ribulose 1,5-bisphosphate(4-) + ADP <=> D-ribulose 5-phosphate(2-) + ATP  (intracellular)
   Genes: LOC100777515 or LOC100807126

8. D-Fructose 6-phosphate:D-glyceraldehyde-3-phosphate glycolaldehyde transferase, EC 2.2.1.1
   D-xylulose 5-phosphate(2-) + D-erythrose 4-phosphate(2-) <=> D-glyceraldehyde 3-phosphate + beta-D-fructofuranose 6-phosphate(2-)  (intracellular)
   Genes: LOC100781676 or LOC100805786 or LOC100818028

9. D-glyceraldehyde-3-phosphate:NADP+ oxidoreductase (phosphorylating), EC 1.2.1.13, 1.2.1.59
   H(+) + 3-phosphonato-D-glyceroyl phosphate(4-) + NADPH <=> NADP(+) + D-glyceraldehyde 3-phosphate + phosphate  (intracellular)
   Genes: LOC100806482 or LOC100815649 or LOC732571 or LOC732655 or 100038325 or LOC100782924 or LOC100789951 or LOC100804853 or LOC100807342 or LOC100810217

10. (S)-Malate:NADP+ oxidoreductase(oxaloacetate-decarboxylating), EC 1.1.1.38, 1.1.1.39, 1.1.1.40, 4.1.1.3
   CO(2) + pyruvate + NADPH <=> NADP(+) + (S)-malate  (intracellular)
   Genes: LOC100785718 or LOC100791514 or LOC100796117 or LOC100801564 or LOC100818219 or LOC100799344 or LOC100806545 or LOC100811081

11. (S)-malate:NAD+ oxidoreductase, EC 1.1.1.299, 1.1.1.37, 1.1.1.38
   H(+) + NADH(2-) + oxaloacetate <=> NAD(+) + (S)-malate  (intracellular)
   Genes: LOC100170735 or LOC100777296 or LOC100783173 or LOC100783188 or LOC100799793 or LOC100811402 or LOC100814078 or LOC547963 or LOC732641

12. (S)-malate:NAD+ oxidoreductase (decarboxylating), EC 1.1.1.38, 1.1.1.39, 1.1.1.40, 4.1.1.3
   NAD(+) + (S)-malate <=> NADH(2-) + CO(2) + pyruvate  (intracellular)
   Genes: LOC100799344 or LOC100806545 or LOC100811081 or LOC100785718 or LOC100791514 or LOC100796117 or LOC100801564 or LOC100818219

13. ATP:oxaloacetate carboxy-lyase (transphosphorylating;phosphoenolpyruvate-forming), EC 4.1.1.49
   CO(2) + ADP + phosphoenolpyruvate <=> ATP + oxaloacetate  (intracellular)
   Genes: LOC100777507 or LOC100781710 or LOC100786257 or LOC100791015 or LOC100785020 or LOC100789118 or PPC1 or LOC100807407 or LOC100820574 or PEPC17 or PEPC4

14. L-Aspartate:2-oxoglutarate aminotransferase, EC 2.6.1.1
   oxaloacetate + L-glutamate <=> 2-oxoglutarate + L-aspartate(1-)  (intracellular)
   Genes: LOC100804162 or LOC100811514 or LOC100814593 or AAT or LOC547792 or LOC547813 or ALAAT1 or ALAAT2 or LOC100776235 or LOC100787173

15. L-Alanine:2-oxoglutarate aminotransferase, EC 2.6.1.2
   pyruvate + L-glutamate <=> 2-oxoglutarate + L-alanine zwitterion  (intracellular)
   Genes: ALAAT1 or ALAAT2 or LOC100776235 or LOC100787173 or LOC100170733 or LOC100780526 or LOC100786630 or LOC100804017 or LOC732565 or LOC100804162 or LOC100811514 or LOC100814593 or AAT or LOC547792 or LOC547813

16. phosphate:oxaloacetate carboxy-lyase (adding phosphate;phosphoenolpyruvate-forming), EC 4.1.1.31
   H(+) + oxaloacetate + phosphate <=> CO(2) + H2O + phosphoenolpyruvate  (intracellular)
   Genes: LOC100785020 or LOC100789118 or PPC1 or LOC100807407 or LOC100820574 or PEPC17 or PEPC4 or LOC100777507 or LOC100781710 or LOC100786257 or LOC100791015

17. 3-phospho-D-glycerate carboxy-lyase (dimerizing; D-ribulose-1,5-bisphosphate-forming), EC 4.1.1.39
   2 H(+) + 2 3-phospho-D-glycerate <=> D-ribulose 1,5-bisphosphate(4-) + CO(2) + H2O  (intracellular)
   Genes: RBCS1 or LOC100527679 or RBCS2 or rbcL or LOC547605

18. ATP:pyruvate,phosphate phosphotransferase, EC 2.7.9.1
   pyruvate + ATP + phosphate <=> H(+) + diphosphate(3-) + AMP + phosphoenolpyruvate  (intracellular)
   Genes: LOC100786435

19. (S)-malate:NADP+ oxidoreductase, EC 1.1.1.299, 1.1.1.82
   H(+) + oxaloacetate + NADPH <=> NADP(+) + (S)-malate  (intracellular)
   Genes: LOC100782567

20. D-Fructose-1,6-bisphosphate 1-phosphohydrolase, EC 3.1.3.11
   H2O + D-fructofuranose 1,6-bisphosphate(4-) <=> beta-D-fructofuranose 6-phosphate(2-) + phosphate  (intracellular)
   Genes: LOC100787135 or LOC100793620 or LOC100799873 or LOC100807451 or LOC100812684 or LOC100815943 or LOC100780164 or LOC100793844 or LOC100793883 or LOC100794539 or LOC100795344 or LOC100798766 or LOC100803139 or LOC100807957 or LOC100818755 or LOC100820495

21. Sedoheptulose 1,7-bisphosphate D-glyceraldehyde-3-phosphate-lyase, EC 4.1.2.-, 4.1.2.13
   D-erythrose 4-phosphate(2-) + glycerone phosphate <=> sedoheptulose 1,7-bisphosphate(4-)  (intracellular)
   Genes: LOC100527532 or LOC100775844 or LOC100776915 or LOC100778363 or LOC100783089 or LOC100786504 or LOC100792394 or LOC100795446 or LOC100798677 or LOC100802732 or LOC100815070 or LOC100818383 or LOC100818915 or FBA

22. Sedoheptulose 1,7-bisphosphate 1-phosphohydrolase, EC 3.1.3.11, 3.1.3.37
   sedoheptulose 7-phosphate(2-) + phosphate <=> sedoheptulose 1,7-bisphosphate(4-) + H2O  (intracellular)
   Genes: LOC100786122 or LOC100788090

23. ATP:3-phospho-D-glycerate 1-phosphotransferase, EC 2.7.2.3
   3-phosphonato-D-glyceroyl phosphate(4-) + ADP <=> 3-phospho-D-glycerate + ATP  (intracellular)
   Genes: LOC100795933 or LOC100796458 or LOC100801951